# Carotenoid biosynthesis - Paracoccus tegillarcae
KEGG pathway paro00906
Organism: Paracoccus tegillarcae (Prokaryotes > Bacteria > Alphaproteobacteria > Paracoccus)
Genes are placed on KEGG's reference pathway by orthology. The organism may not use every step.
Class: Metabolism > Metabolism of terpenoids and polyketides

## Reactions
  Geranylgeranyl diphosphate => Prephytoene diphosphate. 2 Geranylgeranyl diphosphate <=> Diphosphate + Prephytoene diphosphate (R02065, EC 2.5.1.32). Catalysed by 15-cis-phytoene synthase: CUV01_17065.
  Prephytoene diphosphate => 15-cis-Phytoene. Prephytoene diphosphate <=> Diphosphate + 15-cis-Phytoene (R04218, EC 2.5.1.32). Catalysed by 15-cis-phytoene synthase: CUV01_17065.
  Prephytoene diphosphate => 15-cis-Phytoene. Prephytoene diphosphate <=> all-trans-Phytoene + Diphosphate (R07270, EC 2.5.1.32). Catalysed by 15-cis-phytoene synthase: CUV01_17065.
